Organism: Fusobacterium ulcerans 12-1B. Proteins placed by automatic annotation (unreviewed entries).

Member: lipid IVA 3-deoxy-D-manno-octulosonic acid transferase (EC 2.4.99.12). Genes: HMPREF0402_02292 (H1PV49)
  lipid IVA (E. coli) + CMP-3-deoxy-beta-D-manno-octulosonate = alpha-Kdo-(2->6)-lipid IVA (E. coli) + CMP + H(+) [RHEA:28066]

Pathway: LPS core biosynthesis (bacterial outer membrane biogenesis) in Fusobacterium ulcerans 12-1B.
